Pyrimidine salvage in Oceanithermus profundus DSM 14977

Genome GCF_000183745.1 (Deinococcota); 9 of 11 orthologous groups present.

- Cdd, Cytidine deaminase (COG0295; EC 3.5.4.5): OCEPR_RS06035 (WP_013457826.1, 132 aa)
  (1) cytidine + H2O + H(+) = uridine + NH4(+). (2) 2'-deoxycytidine + H2O + H(+) = 2'-deoxyuridine + NH4(+)
- SsnA, Cytosine deaminase (COG0402; EC 3.5.4.1): OCEPR_RS04565 (WP_245544471.1, 433 aa), OCEPR_RS05385 (WP_013457698.1, 368 aa)
  cytosine + H2O + H(+) = uracil + NH4(+)
- Upp, Uracil phosphoribosyltransferase (COG0035; EC 2.4.2.9): OCEPR_RS03610 (WP_013457344.1, 208 aa)
  UMP + diphosphate = 5-phospho-alpha-D-ribose 1-diphosphate + uracil
- PyrR, Uracil phosphoribosyltransferase (COG2065; EC 2.4.2.9): OCEPR_RS04865 (WP_013457595.1, 178 aa)
  UMP + diphosphate = 5-phospho-alpha-D-ribose 1-diphosphate + uracil
- Udk, Uridine kinase (COG0572; EC 2.7.1.48): OCEPR_RS04120 (WP_013457446.1, 206 aa)
  (1) uridine + ATP = UMP + ADP + H(+). (2) cytidine + ATP = CMP + ADP + H(+)
- DeoA, Thymidine phosphorylase (COG0213; EC 2.4.2.4): OCEPR_RS02260 (WP_041553938.1, 426 aa)
  thymidine + phosphate = 2-deoxy-alpha-D-ribose 1-phosphate + thymine
- NrdA, Ribonucleotide reductase alpha subunit (COG0209; EC 1.17.4.1): OCEPR_RS07505 (WP_013458110.1, 961 aa), OCEPR_RS11415 (WP_013449695.1, 927 aa), OCEPR_RS13110 (WP_222829121.1, 340 aa)
  a 2'-deoxyribonucleoside 5'-diphosphate + [thioredoxin]-disulfide + H2O = a ribonucleoside 5'-diphosphate + [thioredoxin]-dithiol
- Tdk, Thymidine kinase (COG1435; EC 2.7.1.21): OCEPR_RS04625 (WP_013457547.1, 194 aa)
  thymidine + ATP = dTMP + ADP + H(+)
- URH1, Pyrimidine-specific ribonucleoside hydrolase (COG1957; EC 3.2.2.8): OCEPR_RS00195 (WP_013456678.1, 311 aa)
  a pyrimidine ribonucleoside + H2O = a pyrimidine nucleobase + D-ribose
Not found in this genome: NrdB (COG0208), Udp (COG2820)
